UMP biosynthesis via de novo pathway in Bowdeniella nasicola

Class: Pyrimidine metabolism. Proteins placed by automatic annotation (unreviewed entries).

Sub-pathway: (S)-dihydroorotate from bicarbonate
Step 2 of 3: aspartate carbamoyltransferase (EC 2.1.3.2). Genes: pyrB (SAMN02910418_01479, A0A1H4AR83), pyrB (BSZ39_04885, A0A1Q5Q393)
  carbamoyl phosphate + L-aspartate = N-carbamoyl-L-aspartate + phosphate + H(+) [RHEA:20013]
Step 3 of 3: dihydroorotase (EC 3.5.2.3). Genes: pyrC (SAMN02910418_01478, A0A1H4ARM6), pyrC (BSZ39_04880, A0A1Q5Q3A1)
  (S)-dihydroorotate + H2O = N-carbamoyl-L-aspartate + H(+) [RHEA:24296]

Sub-pathway: orotate from (S)-dihydroorotate (quinone route)
Step 1 of 1: dihydroorotate dehydrogenase (quinone) (EC 1.3.5.2). Genes: SAMN02910418_00358 (A0A1H3WCJ0), BSZ39_05190 (A0A1Q5Q3L7)
  (S)-dihydroorotate + a quinone = orotate + a quinol [RHEA:30187]

Sub-pathway: UMP from orotate
Step 1 of 2: orotate phosphoribosyltransferase (EC 2.4.2.10). Genes: pyrE (SAMN02910418_01194, A0A1H3ZL56), pyrE (BSZ39_09840, A0A1Q5Q0T8)
  orotidine 5'-phosphate + diphosphate = orotate + 5-phospho-alpha-D-ribose 1-diphosphate [RHEA:10380]
Step 2 of 2: orotidine-5'-phosphate decarboxylase (EC 4.1.1.23). Genes: SAMN02910418_01477 (A0A1H4ARA8), BSZ39_04875 (A0A1Q5Q3N2)
  orotidine 5'-phosphate + H(+) = UMP + CO2 [RHEA:11596]
